A KEGG organism pathway
Organism: Sulfurospirillum deleyianum (Prokaryotes > Bacteria > Campylobacterota > Sulfurospirillum)
The steps and any description are KEGG's general ones. This genome's genes are matched to them by orthology.

## Genes
  Sdel_0977: outer membrane efflux protein [K12340]
  Sdel_0617: outer membrane efflux protein [K12340]
  Sdel_0985: outer membrane efflux protein [K12340]
  Sdel_1727: type I secretion outer membrane protein, TolC family [K12340]
  Sdel_0983: secretion protein HlyD family protein [K11003]
  Sdel_0984: type I secretion system ATPase [K11004]
  Sdel_1036: pilus (MSHA type) biogenesis protein MshL [K02453]
  Sdel_1040: Type II secretion system F domain protein [K02455]
  Sdel_1598: lipoprotein ABC transporter permease [K02456]
  Sdel_1039: type II secretion system protein E [K02454; EC 7.4.2.8]
  Sdel_1621: protein-export membrane protein SecD [K03072]
  Sdel_1620: protein-export membrane protein SecF [K03074]
  Sdel_0347: preprotein translocase, SecE subunit [K03073]
  Sdel_2278: preprotein translocase, SecG subunit [K03075]
  Sdel_1949: preprotein translocase, SecY subunit [K03076]
  Sdel_1622: preprotein translocase, YajC subunit [K03210]
  Sdel_1393: membrane protein insertase, YidC/Oxa1 family [K03217]
  Sdel_1388: preprotein translocase, SecA subunit [K03070; EC 7.4.2.8]
  Sdel_0881: signal recognition particle-docking protein FtsY [K03110]
  Sdel_1650: signal recognition particle protein [K03106; EC 3.6.5.4]
  Sdel_0412: twin-arginine translocation protein, TatA/E family subunit [K03116]
  Sdel_1452: twin-arginine translocation protein, TatB subunit [K03117]
  Sdel_1453: Sec-independent protein translocase, TatC subunit [K03118]

Name of this pathway: Bacterial secretion system - Sulfurospirillum deleyianum
KEGG pathway sdl03070
Class: Environmental Information Processing > Membrane transport

Gram-negative bacteria secrete a wide range of proteins whose functions include biogenesis of organelles, such as pilli and flagella, nutrient acquisition, virulence, and efflux of drugs and other toxins. Six distinct secretion systems have been shown to mediate protein export through the inner and outer membranes of Gram-negative bacteria. These pathways are highly conserved throughout the Gram-negative bacterial species. In Gram-positive bacteria, secreted proteins are commonly translocated across the single membrane by the Sec pathway or the two-arginine (Tat) pathway.
